Amino acid metabolism > biosynthesis > pyruvate family
Spirodela polyrhiza, MapMan bin assignment (PLAZA 5.0)

Identifier: 4.1.3
Parent bin: Amino acid metabolism > biosynthesis
Child terms with annotated genes: Amino acid metabolism > biosynthesis > pyruvate family > pyruvate-derived amino acids (10)

Amino acid metabolism > biosynthesis > pyruvate family > pyruvate-derived amino acids (10):
Spipo11G0059400, Spipo3G0109300, Spipo0G0078700, Spipo4G0056300, Spipo5G0046100, Spipo4G0084900, Spipo22G0003900, Spipo9G0024600, Spipo4G0069500, Spipo8G0047300
